One subsystem of Shewanella_hanedai_NWS_MAG_00004__testmultiplegenomes_RAST_fbamodel_SEED_model (TheMEMOLab/SalmonMicrobialGenomeAtlas_SMGA), a genome-scale metabolic model of Shewanella hanedai: 5 reactions and 2 genes.
The model file names no subsystems; reactions are grouped by the subsystem or pathway that their identifiers have in BiGG, VMH, KEGG or MetaCyc, so a group may be only a fragment of its pathway.

reaction | equation | compartment | EC | gene rule | PMID
1D myo Inositol 3 phosphate phosphohydrolase | H2O + Inositol 3-phosphate -> Phosphate + L-Inositol | cytosol_0 | 3.1.3.25 | Shewanella_hanedai_NWS_MAG_00004__testmultiplegenomes.RAST.CDS.1304 | -
dTDP-6-deoxy-L-mannose:NADP+ 4-oxidoreductase | NADP + dTDP-rhamnose <-> NADPH + H+ + dTDP-4-oxo-L-rhamnose | cytosol_0 | 1.1.1.133 | Shewanella_hanedai_NWS_MAG_00004__testmultiplegenomes.RAST.CDS.77 | -
dTTP:alpha-D-glucose-1-phosphate thymidylyltransferase | TTP + Glucose-1-phosphate -> dTDPglucose + PPi | cytosol_0 | 2.7.7.24 | unknown gene | -
dTDPglucose 4,6-hydro-lyase | dTDPglucose -> dTDP-4-oxo-6-deoxy-D-glucose + H2O | cytosol_0 | 4.2.1.46 | unknown gene | -
dTDP-4-dehydro-6-deoxy-D-glucose 3,5-epimerase | dTDP-4-oxo-6-deoxy-D-glucose -> dTDP-4-oxo-L-rhamnose | cytosol_0 | 5.1.3.13 | unknown gene | -

Genes: Shewanella_hanedai_NWS_MAG_00004__testmultiplegenomes.RAST.CDS.1304, Shewanella_hanedai_NWS_MAG_00004__testmultiplegenomes.RAST.CDS.77

Subsystem: Streptomycin biosynthesis